Organism: Neolamprologus brichardi. Proteins placed by automatic annotation (unreviewed entries).

Member: molybdopterin synthase (EC 2.8.1.12). Genes: MOCS2 (A0A3Q4GTW0)
  2 [molybdopterin-synthase sulfur-carrier protein]-C-terminal-Gly-aminoethanethioate + cyclic pyranopterin phosphate + H2O = molybdopterin + 2 [molybdopterin-synthase sulfur-carrier protein]-C-terminal Gly-Gly + 2 H(+) [RHEA:26333]
Member: molybdopterin molybdotransferase (EC 2.10.1.1); molybdopterin adenylyltransferase (EC 2.7.7.75). Genes: ENSNBRG00000022299.1 (A0A3Q4HYZ4)
  adenylyl-molybdopterin + molybdate = Mo-molybdopterin + AMP + H(+) [RHEA:35047]
  molybdopterin + ATP + H(+) = adenylyl-molybdopterin + diphosphate [RHEA:31331]
Member: molybdopterin-synthase adenylyltransferase (EC 2.7.7.80); molybdopterin synthase sulfurtransferase (EC 2.8.1.11). Genes: MOCS3 (A0A3Q4GRV2)
  [molybdopterin-synthase sulfur-carrier protein]-C-terminal Gly-Gly + ATP + H(+) = [molybdopterin-synthase sulfur-carrier protein]-C-terminal Gly-Gly-AMP + diphosphate [RHEA:43616]
  [molybdopterin-synthase sulfur-carrier protein]-C-terminal Gly-Gly-AMP + S-sulfanyl-L-cysteinyl-[cysteine desulfurase] + AH2 = [molybdopterin-synthase sulfur-carrier protein]-C-terminal-Gly-aminoethanethioate + L-cysteinyl-[cysteine desulfurase] + A + AMP + 2 H(+) [RHEA:48612]
Member: GTP 3',8-cyclase (EC 4.1.99.22). Genes: ENSNBRG00000012004.1 (A0A3Q4MNT4)
  GTP + AH2 + S-adenosyl-L-methionine = (8S)-3',8-cyclo-7,8-dihydroguanosine 5'-triphosphate + 5'-deoxyadenosine + L-methionine + A + H(+) [RHEA:49576]
Other members. Genes: MOCS2 (A0A3Q4MCY5), ENSNBRG00000007104.1 (A0A3Q4MG09)

Pathway: molybdopterin biosynthesis (cofactor biosynthesis) in Neolamprologus brichardi.
